Organism: Enterococcus dispar ATCC 51266. Proteins placed by automatic annotation (unreviewed entries).

Sub-pathway: AMP from ADP
Step 1 of 1: adenylate kinase (EC 2.7.4.3). Genes: adk (OMK_02421, S0K1H4)
  AMP + ATP = 2 ADP [RHEA:12973]

Sub-pathway: AMP from adenine
Step 1 of 1: adenine phosphoribosyltransferase (EC 2.4.2.7). Genes: apt (OMK_00710, S0KQW2)
  AMP + diphosphate = 5-phospho-alpha-D-ribose 1-diphosphate + adenine [RHEA:16609]

Pathway: AMP biosynthesis via salvage pathway (purine metabolism) in Enterococcus dispar ATCC 51266.
